Organism: Physcomitrium patens
Source: MapMan bin assignment (MapMan store resource 542)

Genes assigned to this bin (1):
- pp3c24_12060v3.1

MapMan bin: Cell division > DNA replication > initiation > MCM8-9 auxiliary complex > component MCM8
Identifier: 13.1.2.2.1
Parent bin: Cell division > DNA replication > initiation > MCM8-9 auxiliary complex
